Cell wall biosynthesis in Clostridiales incertae sedis nov ERR2221367
Subsystem of AGORA2 Clostridiales incertae sedis nov ERR2221367, a genome-scale metabolic model of Clostridiales incertae sedis nov ERR2221367, version 2.01. It holds 58 reactions and 39 genes.

1. N-Acetyl-D-glucosamine(anhydrous)N-Acetylmuramyl-tripeptide amidase (AGM3PA)
   N-Acetyl-D-glucosamine(anhydrous)N-Acetylmuramyl-tripeptide + Water -> L-alanine-D-glutamate-meso-2,6-diaminoheptanedioate + N-Acetyl-D-glucosamine(anhydrous)N-Acetylmuramic acid  (cytosol)
   Genes: Clostridiales_incertae_sedis_nov_ERR2221367.RAST.CDS.73 or Clostridiales_incertae_sedis_nov_ERR2221367.RAST.CDS.1657

2. L-alanyl-gamma-glutamate epimerase (ALAGLUE), EC 5.1.1.20
   L-alanine-D-glutamate <-> L-alanine-L-glutamate  (cytosol)
   Genes: Clostridiales_incertae_sedis_nov_ERR2221367.RAST.CDS.788 or Clostridiales_incertae_sedis_nov_ERR2221367.RAST.CDS.2360

3. anhydrous-N-Acetylmuramyl-tripeptide amidase (AM3PA)
   1,6-anhydrous-N-Acetylmuramyl-tripeptide + Water -> L-alanine-D-glutamate-meso-2,6-diaminoheptanedioate + 1,6-anhydrous-N-Acetylmuramate  (cytosol)
   Genes: Clostridiales_incertae_sedis_nov_ERR2221367.RAST.CDS.73 or Clostridiales_incertae_sedis_nov_ERR2221367.RAST.CDS.1657

4. anhydrous-N-Acetylmuramyl-tetrapeptide amidase (AM4PA)
   1,6-anhydrous-N-Acetylmuramyl-tetrapeptide + Water -> L-alanine-D-glutamate-meso-2,6-diaminoheptanedioate-D-alanine + 1,6-anhydrous-N-Acetylmuramate  (cytosol)
   Genes: Clostridiales_incertae_sedis_nov_ERR2221367.RAST.CDS.1657 or Clostridiales_incertae_sedis_nov_ERR2221367.RAST.CDS.73

5. CDP-glycerol polyglycerophosphate glycerophosphotransferase (CDPGLYCGPT)
   N-Acetyl-beta-D-mannosaminyl-1,4-N-acetyl-D- glucosaminyldiphosphoundecaprenol + 45 CDPglycerol <-> 45 CMP + 45 proton + Prenol-45n teichoic acid  (cytosol)

6. D-alanine-polyphosphoribitol ligase (ALAPGPL)
   45 D-alanine + 45 ATP + Prenol-45n teichoic acid -> 45 AMP + 45 Water + 45 Diphosphate + Prenol-45n teichoic acid-alanine substituted  (cytosol)

7. Teichoic acid D-alanine substituted export (TECAAE)
   Peptidoglycan polymer (n-1 subunits) + Prenol-45n teichoic acid-alanine substituted <-> glycerol teichoic acid (n=45), linked, D-ala substituted + Undecaprenyl phosphate  (cytosol)
   Genes: Clostridiales_incertae_sedis_nov_ERR2221367.RAST.CDS.4147 and Clostridiales_incertae_sedis_nov_ERR2221367.RAST.CDS.4148

8. UDP-N-acetylglucosamine:undecaprenylphosphate N-acetylglucosamine -1-phosphate transferase (ACGAMT), EC 2.7.8.33
   UDP-N-acetyl-alpha-D-glucosamine(2-) + Undecaprenyl phosphate -> UMP + Undecaprenyl diphospho N-acetyl-glucosamine  (cytosol)
   Genes: Clostridiales_incertae_sedis_nov_ERR2221367.RAST.CDS.2076

9. Minor teichoic acid synthesis (n=30) (TECA4S)
   Water + 30 UDP-N-acetyl-D-galactosamine(2-) + 30 UDPglucose <-> minor teichoic acid (acetylgalactosamine glucose phosphate, n=30) + 30 UDP + 30 UMP  (cytosol)

10. phospho-N-acetylmuramoyl-pentapeptide-transferase (gamma-glutamate) (PAPPT2), EC 2.7.8.13
   UDP-N-acetylmuramoyl-L-alanyl-gamma-D-glutamyl-L-lysyl-D-alanyl-D-alanine + Undecaprenyl phosphate -> Undecaprenyl-diphospho-N-acetylmuramoyl-L-alanyl-gamma-D-glutamyl-L-lysyl-D-alanyl-D-alanine + UMP  (cytosol)
   Genes: Clostridiales_incertae_sedis_nov_ERR2221367.RAST.CDS.2269

11. UDP-N-acetylglucosamine-N-acetylmuramyl-(pentapeptide)pyrophosphoryl-undecaprenol N-acetylglucosamine transferase (UAGPT2), EC 2.4.1.227
   Undecaprenyl-diphospho-N-acetylmuramoyl-L-alanyl-gamma-D-glutamyl-L-lysyl-D-alanyl-D-alanine + UDP-N-acetyl-alpha-D-glucosamine(2-) -> proton + Undecaprenyl-diphospho-N-acetylmuramoyl-(N-acetylglucosamine)-L-alanyl-gamma-D-glutamyl-L-lysyl-D-alanyl-D-alanine + UDP  (cytosol)
   Genes: Clostridiales_incertae_sedis_nov_ERR2221367.RAST.CDS.2266

12. glutamine synthetase (uaaGgla) (GLNSP2), EC 6.3.1.2
   ATP + Ammonium + Undecaprenyl-diphospho-N-acetylmuramoyl-(N-acetylglucosamine)-L-alanyl-gamma-D-glutamyl-L-lysyl-D-alanyl-D-alanine -> ADP + proton + hydrogenphosphate + Undecaprenyl-diphospho-N-acetylmuramoyl-(N-acetylglucosamine)-L-alanyl-D-isoglutaminyl-L-lysyl-D-alanyl-D-alanine  (cytosol)
   Genes: Clostridiales_incertae_sedis_nov_ERR2221367.RAST.CDS.1315

13. phospho-N-acetylmuramoyl-pentapeptide-transferase (meso-2,6-diaminopimelate) (PAPPT3), EC 2.7.8.13
   Undecaprenyl phosphate + UDP-N-acetylmuramoyl-L-alanyl-D-glutamyl-meso-2,6-diaminopimeloyl-D-alanyl-D-alanine -> Undecaprenyl-diphospho-N-acetylmuramoyl-L-alanyl-D-glutamyl-meso-2,6-diaminopimeloyl-D-alanyl-D-alanine + UMP  (cytosol)
   Genes: Clostridiales_incertae_sedis_nov_ERR2221367.RAST.CDS.2269

14. UDP-N-acetylglucosamine-N-acetylmuramyl-(pentapeptide)pyrophosphoryl-undecaprenol N-acetylglucosamine transferase (UAGPT3), EC 2.4.1.227
   UDP-N-acetyl-alpha-D-glucosamine(2-) + Undecaprenyl-diphospho-N-acetylmuramoyl-L-alanyl-D-glutamyl-meso-2,6-diaminopimeloyl-D-alanyl-D-alanine -> proton + Undecaprenyl-diphospho-N-acetylmuramoyl-(N-acetylglucosamine)-L-ala-D-glu-meso-2,6-diaminopimeloyl-D-ala-D-ala + UDP  (cytosol)
   Genes: Clostridiales_incertae_sedis_nov_ERR2221367.RAST.CDS.2266

15. glutamine synthetase (uaagmda) (GLNSP3), EC 6.3.1.2
   ATP + Ammonium + Undecaprenyl-diphospho-N-acetylmuramoyl-(N-acetylglucosamine)-L-ala-D-glu-meso-2,6-diaminopimeloyl-D-ala-D-ala -> ADP + proton + hydrogenphosphate + Undecaprenyl-diphospho-N-acetylmuramoyl-(N-acetylglucosamine)-L-alanyl-D-glutaminyl-meso-2,6-diaminopimeloyl-D-alanyl-D-alanine  (cytosol)
   Genes: Clostridiales_incertae_sedis_nov_ERR2221367.RAST.CDS.1315

16. Peptidoglycan subunit synthesis (PEPGLY)
   Peptidoglycan polymer (n-1 subunits) + proton + Undecaprenyl-diphospho-N-acetylmuramoyl-(N-acetylglucosamine)-L-ala-D-glu-meso-2,6-diaminopimeloyl-D-ala-D-ala -> Peptidoglycan polymer (n subunits) + Carbon dioxide + Undecaprenyl diphosphate  (cytosol)
   Genes: Clostridiales_incertae_sedis_nov_ERR2221367.RAST.CDS.1523 or Clostridiales_incertae_sedis_nov_ERR2221367.RAST.CDS.2420

17. undecaprenyl-diphosphatase (UDCPDP), EC 3.6.1.27
   Water + Undecaprenyl diphosphate -> proton + hydrogenphosphate + Undecaprenyl phosphate  (cytosol)
   Genes: Clostridiales_incertae_sedis_nov_ERR2221367.RAST.CDS.2708

18. Teichoic acid glucose substituted export (TECAGE)
   Peptidoglycan polymer (n-1 subunits) + Prenol-45n teichoic acid-glucose substituted <-> glycerol teichoic acid (n=45), linked, glucose substituted + Undecaprenyl phosphate  (cytosol)
   Genes: Clostridiales_incertae_sedis_nov_ERR2221367.RAST.CDS.4148 and Clostridiales_incertae_sedis_nov_ERR2221367.RAST.CDS.4147

19. Teichoic acid unsubstituted export (TECAUE)
   Peptidoglycan polymer (n-1 subunits) + Prenol-45n teichoic acid <-> glycerol teichoic acid (n=45), linked, unsubstituted + Undecaprenyl phosphate  (cytosol)
   Genes: Clostridiales_incertae_sedis_nov_ERR2221367.RAST.CDS.4148 and Clostridiales_incertae_sedis_nov_ERR2221367.RAST.CDS.4147

20. Polyglycerol-phosphate alpha-glucosyltransferase (PGPGT)
   Prenol-45n teichoic acid + 45 UDPglucose <-> 45 proton + Prenol-45n teichoic acid-glucose substituted + 45 UDP  (cytosol)

21. Ethanolamine ammonia-lyase (ETHAAL), EC 4.3.1.7
   Ethanolamine -> Acetaldehyde + Ammonium  (cytosol)
   Genes: Clostridiales_incertae_sedis_nov_ERR2221367.RAST.CDS.367 or Clostridiales_incertae_sedis_nov_ERR2221367.RAST.CDS.368

22. glucosamine-1-phosphate N-acetyltransferase (G1PACT), EC 2.3.1.157
   Acetyl-CoA + D-Glucosamine 1-phosphate -> N-Acetyl-D-glucosamine 1-phosphate + Coenzyme A + proton  (cytosol)
   Genes: Clostridiales_incertae_sedis_nov_ERR2221367.RAST.CDS.257 and Clostridiales_incertae_sedis_nov_ERR2221367.RAST.CDS.257

23. glutamine synthetase (uaaAgld) (GLNSP1), EC 6.3.1.2
   ATP + Ammonium + Undecaprenyl-diphospho-N-acetylmuramoyl-(N-acetylglucosamine)-L-alanyl-D-glutamyl-L-lysyl-D-alanyl-D-alanine -> ADP + proton + hydrogenphosphate + Undecaprenyl-diphospho-N-acetylmuramoyl-(N-acetylglucosamine)-L-alanyl-D-glutaminyl-L-lysyl-D-alanyl-D-alanine  (cytosol)
   Genes: Clostridiales_incertae_sedis_nov_ERR2221367.RAST.CDS.1315

24. isoheptadecanoyl-UDP-glucosyltransferase (monoglucosyl) (IHDUDPMG)
   1,2-Diisoheptadecanoyl-sn-glycerol + UDPglucose <-> proton + Monoglucosyl-1,2 diisoheptadecanoylglycerol + UDP  (cytosol)
   Genes: Clostridiales_incertae_sedis_nov_ERR2221367.RAST.CDS.2520

25. isoheptadecanoyl-UDP-glucosyltransferase (diglucosyl) (IHDUDPG)
   Monoglucosyl-1,2 diisoheptadecanoylglycerol + UDPglucose <-> Diglucosyl-1,2 diisoheptadecanoylglycerol + proton + UDP  (cytosol)
   Genes: Clostridiales_incertae_sedis_nov_ERR2221367.RAST.CDS.2520

26. isopentadecanoyl-UDP-glucosyltransferase (monoglucosyl) (IPDUDPMG)
   1,2-Diisopentadecanoyl-sn-glycerol + UDPglucose <-> proton + Monoglucosyl-1,2 diisopentadecanoylglycerol + UDP  (cytosol)
   Genes: Clostridiales_incertae_sedis_nov_ERR2221367.RAST.CDS.2520

27. isopentadecanoyl-UDP-glucosyltransferase (diglucosyl) (IPDUDPG)
   Monoglucosyl-1,2 diisopentadecanoylglycerol + UDPglucose <-> Diglucosyl-1,2 diisopentadecanoylglycerol + proton + UDP  (cytosol)
   Genes: Clostridiales_incertae_sedis_nov_ERR2221367.RAST.CDS.2520

28. isotetradecanoyl-UDP-glucosyltransferase (monoglucosyl) (ITDUDPMG)
   1,2-Diisotetradecanoyl-sn-glycerol + UDPglucose <-> proton + Monoglucosyl-1,2 diisotetradecanoylglycerol + UDP  (cytosol)
   Genes: Clostridiales_incertae_sedis_nov_ERR2221367.RAST.CDS.2520

29. isotetradecanoyl-UDP-glucosyltransferase (diglucosyl) (ITDUDPG)
   Monoglucosyl-1,2 diisotetradecanoylglycerol + UDPglucose <-> Diglucosyl-1,2 diisotetradecanoylglycerol + proton + UDP  (cytosol)
   Genes: Clostridiales_incertae_sedis_nov_ERR2221367.RAST.CDS.2520

30. isohexadecanoyl-UDP-glucosyltransferase (monoglucosyl) (IXDUDPMG)
   1,2-Diisohexadecanoyl-sn-glycerol + UDPglucose <-> proton + Monoglucosyl-1,2 diisohexadecanoylglycerol + UDP  (cytosol)
   Genes: Clostridiales_incertae_sedis_nov_ERR2221367.RAST.CDS.2520

31. isohexadecanoyl-UDP-glucosyltransferase (diglucosyl) (IXDUDPG)
   Monoglucosyl-1,2 diisohexadecanoylglycerol + UDPglucose <-> Diglucosyl-1,2 diisohexadecanoylglycerol + proton + UDP  (cytosol)
   Genes: Clostridiales_incertae_sedis_nov_ERR2221367.RAST.CDS.2520

32. murein D,D-carboxypeptidase (murein5px4p) (periplasm) (MDDCP1)
   Water + two disacharide linked murein units, pentapeptide crosslinked tetrapeptide (A2pm->D-ala) (middle of chain) <-> D-alanine + two disacharide linked murein units, tetrapeptide corsslinked tetrapeptide (A2pm->D-ala) (middle of chain)  (cytosol)
   Genes: Clostridiales_incertae_sedis_nov_ERR2221367.RAST.CDS.3029 or Clostridiales_incertae_sedis_nov_ERR2221367.RAST.CDS.1569 or Clostridiales_incertae_sedis_nov_ERR2221367.RAST.CDS.141 or Clostridiales_incertae_sedis_nov_ERR2221367.RAST.CDS.1141 or Clostridiales_incertae_sedis_nov_ERR2221367.RAST.CDS.658 or Clostridiales_incertae_sedis_nov_ERR2221367.RAST.CDS.1333 or Clostridiales_incertae_sedis_nov_ERR2221367.RAST.CDS.1703 or Clostridiales_incertae_sedis_nov_ERR2221367.RAST.CDS.295 or Clostridiales_incertae_sedis_nov_ERR2221367.RAST.CDS.2679 or Clostridiales_incertae_sedis_nov_ERR2221367.RAST.CDS.3234 or Clostridiales_incertae_sedis_nov_ERR2221367.RAST.CDS.657

33. murein D,D-carboxypeptidase (murein5p4p) (periplasm) (MDDCP4)
   Water + two linked disacharide pentapeptide and tetrapeptide murein units (uncrosslinked, middle of chain) <-> D-alanine + two linked disacharide tetrapeptide murein units (uncrosslinked, middle of chain)  (cytosol)
   Genes: Clostridiales_incertae_sedis_nov_ERR2221367.RAST.CDS.3029 or Clostridiales_incertae_sedis_nov_ERR2221367.RAST.CDS.1569 or Clostridiales_incertae_sedis_nov_ERR2221367.RAST.CDS.141 or Clostridiales_incertae_sedis_nov_ERR2221367.RAST.CDS.295 or Clostridiales_incertae_sedis_nov_ERR2221367.RAST.CDS.1703 or Clostridiales_incertae_sedis_nov_ERR2221367.RAST.CDS.1333 or Clostridiales_incertae_sedis_nov_ERR2221367.RAST.CDS.658 or Clostridiales_incertae_sedis_nov_ERR2221367.RAST.CDS.1141 or Clostridiales_incertae_sedis_nov_ERR2221367.RAST.CDS.3234 or Clostridiales_incertae_sedis_nov_ERR2221367.RAST.CDS.657 or Clostridiales_incertae_sedis_nov_ERR2221367.RAST.CDS.2679

34. Stearoyl-lipoteichoic acid synthesis n=24 unlinked D-alanine substituted (TECA3S180)
   24 D-alanine + 24 ATP + Stearoyllipoteichoic acid (n=24), linked, unsubstituted -> 24 AMP + 24 Water + 24 Diphosphate + Stearoyllipoteichoic acid (n=24), linked, D-alanine substituted  (cytosol)

35. murein D,D-endopeptidase (murein4px4px4p) (periplasm) (MDDEP4)
   Water + three disacharide linked murein units (tetrapeptide crosslinked tetrapeptide (A2pm->D-ala) & tetrapeptide corsslinked tetrapepti... <Preview truncated at 128 characters> <-> three disacharide linked murein units (tetrapeptide crosslinked tetrapeptide (A2pm->D-ala), one uncrosslinked tetrapaptide) (mid... <Preview truncated at 128 characters>  (cytosol)
   Genes: Clostridiales_incertae_sedis_nov_ERR2221367.RAST.CDS.1333 or Clostridiales_incertae_sedis_nov_ERR2221367.RAST.CDS.658 or Clostridiales_incertae_sedis_nov_ERR2221367.RAST.CDS.1141 or Clostridiales_incertae_sedis_nov_ERR2221367.RAST.CDS.1703 or Clostridiales_incertae_sedis_nov_ERR2221367.RAST.CDS.295 or Clostridiales_incertae_sedis_nov_ERR2221367.RAST.CDS.3029 or Clostridiales_incertae_sedis_nov_ERR2221367.RAST.CDS.1569 or Clostridiales_incertae_sedis_nov_ERR2221367.RAST.CDS.141 or Clostridiales_incertae_sedis_nov_ERR2221367.RAST.CDS.2679 or Clostridiales_incertae_sedis_nov_ERR2221367.RAST.CDS.3234 or Clostridiales_incertae_sedis_nov_ERR2221367.RAST.CDS.657

36. Myristoyl-UDP-glucosyltransferase monoglucosyl (MUDPMGT)
   1,2-Diacyl-sn-glycerol (ditetradecanoyl, n-C14:0) + UDPglucose <-> proton + Monoglucosyl-1,2 dimyristoylglycerol + UDP  (cytosol)
   Genes: Clostridiales_incertae_sedis_nov_ERR2221367.RAST.CDS.2520

37. Myristoyl-UDP-glucosyltransferase diglucosyl (MUDPDGT)
   Monoglucosyl-1,2 dimyristoylglycerol + UDPglucose <-> Diglucosyl-1,2 dimyristoylglycerol + proton + UDP  (cytosol)
   Genes: Clostridiales_incertae_sedis_nov_ERR2221367.RAST.CDS.2520

38. phosphoglucosamine mutase (PGAMT), EC 5.4.2.10
   D-Glucosamine 1-phosphate <-> D-Glucosamine 6-phosphate  (cytosol)
   Genes: Clostridiales_incertae_sedis_nov_ERR2221367.RAST.CDS.3572

39. Palmitoyl-UDP-glucosyltransferase monoglucosyl (PUDPMGT)
   1,2-Diacyl-sn-glycerol (dihexadecanoyl, n-C16:0) + UDPglucose <-> proton + Monoglucosyl-1,2 dipalmitoylglycerol + UDP  (cytosol)
   Genes: Clostridiales_incertae_sedis_nov_ERR2221367.RAST.CDS.2520

40. Palmitoyl-UDP-glucosyltransferase diglucosyl (PUDPDGT)
   Monoglucosyl-1,2 dipalmitoylglycerol + UDPglucose <-> Diglucosyl-1,2 dipalmitoylglycerol + proton + UDP  (cytosol)
   Genes: Clostridiales_incertae_sedis_nov_ERR2221367.RAST.CDS.2520

41. Stearoyl-UDP-glucosyltransferase monoglucosyl (SUDPMGT)
   1,2-Diacyl-sn-glycerol (dioctadecanoyl, n-C18:0) + UDPglucose -> proton + Monoglucosyl-1,2 distearoylglycerol + UDP  (cytosol)
   Genes: Clostridiales_incertae_sedis_nov_ERR2221367.RAST.CDS.2520

42. Stearoyl-UDP-glucosyltransferase diglucosyl (SUDPDGT)
   Monoglucosyl-1,2 distearoylglycerol + UDPglucose -> Diglucosyl-1,2 distearoylglycerol + proton + UDP  (cytosol)
   Genes: Clostridiales_incertae_sedis_nov_ERR2221367.RAST.CDS.2520

43. stearoyl-lipoteichoic acid synthesis (n=24), linked, unsubstituted (TECA1S180), EC 2.7.8.12
   24 CDPglycerol + Diglucosyl-1,2 distearoylglycerol <-> 24 CMP + 24 proton + Stearoyllipoteichoic acid (n=24), linked, unsubstituted  (cytosol)

44. Stearoyl-lipoteichoic acsd synthesis n=24 linked glucose substituted (TECA2S180)
   Stearoyllipoteichoic acid (n=24), linked, unsubstituted + 24 UDPglucose <-> 24 proton + Stearoyllipoteichoic acid (n=24), linked, glucose substituted + 24 UDP  (cytosol)

45. stearoyl-lipoteichoic acid synthesis (n=24), linked, N-acetylglucosamine substituted (TECA5S180), EC 2.7.8.-
   Stearoyllipoteichoic acid (n=24), linked, unsubstituted + 24 UDP-N-acetyl-alpha-D-glucosamine(2-) <-> 24 proton + Stearoyllipoteichoic acid (n=24), linked, N-acetyl-D-glucosamine + 24 UDP  (cytosol)
   Genes: Clostridiales_incertae_sedis_nov_ERR2221367.RAST.CDS.2076

46. myristoyl-lipoteichoic acid synthesis (n=24), linked, N-acetylglucosamine substituted (TECA5S140), EC 2.7.8.-
   Myristoyllipoteichoic acid (n=24), linked, unsubstituted + 24 UDP-N-acetyl-alpha-D-glucosamine(2-) <-> 24 proton + Myristoyllipoteichoic acid (n=24), linked, N-acetyl-D-glucosamine + 24 UDP  (cytosol)
   Genes: Clostridiales_incertae_sedis_nov_ERR2221367.RAST.CDS.2076

47. palmitoyl-lipoteichoic acid synthesis (n=24), linked, N-acetylglucosamine substituted (TECA5S160), EC 2.7.8.-
   Palmitoyllipoteichoic acid (n=24), linked, unsubstituted + 24 UDP-N-acetyl-alpha-D-glucosamine(2-) <-> 24 proton + Palmitoyllipoteichoic acid (n=24), linked, N-acetyl-D-glucosamine + 24 UDP  (cytosol)
   Genes: Clostridiales_incertae_sedis_nov_ERR2221367.RAST.CDS.2076

48. anteisopentadecanoyl-lipoteichoic acid synthesis (n=24), linked, N-acetylglucosamine substituted (TECA5SAI15), EC 2.7.8.-
   Anteisopentadecanoyllipoteichoic acid (n=24), linked, unsubstituted + 24 UDP-N-acetyl-alpha-D-glucosamine(2-) <-> Anteisopentadecanoyllipoteichoic acid (n=24), linked, N-acetyl-D-glucosamine + 24 proton + 24 UDP  (cytosol)
   Genes: Clostridiales_incertae_sedis_nov_ERR2221367.RAST.CDS.2076

49. isotetradecanoyl-lipoteichoic acid synthesis (n=24), linked, N-acetylglucosamine substituted (TECA5SI14), EC 2.7.8.-
   Isotetradecanoyllipoteichoic acid (n=24), linked, unsubstituted + 24 UDP-N-acetyl-alpha-D-glucosamine(2-) <-> 24 proton + Isotetradecanoyllipoteichoic acid (n=24), linked, N-acetyl-D-glucosamine + 24 UDP  (cytosol)
   Genes: Clostridiales_incertae_sedis_nov_ERR2221367.RAST.CDS.2076

50. isopentadecanoyl-lipoteichoic acid synthesis (n=24), linked, N-acetylglucosamine substituted (TECA5SI15), EC 2.7.8.-
   Isopentadecanoyllipoteichoic acid (n=24), linked, unsubstituted + 24 UDP-N-acetyl-alpha-D-glucosamine(2-) <-> 24 proton + Isopentadecanoyllipoteichoic acid (n=24), linked, N-acetyl-D-glucosamine + 24 UDP  (cytosol)
   Genes: Clostridiales_incertae_sedis_nov_ERR2221367.RAST.CDS.2076

51. isohexadecanoyl-lipoteichoic acid synthesis (n=24), linked, N-acetylglucosamine substituted (TECA5SI16), EC 2.7.8.-
   Isohexadecanoyllipoteichoic acid (n=24), linked, unsubstituted + 24 UDP-N-acetyl-alpha-D-glucosamine(2-) <-> 24 proton + Isohexadecanoyllipoteichoic acid (n=24), linked, N-acetyl-D-glucosamine + 24 UDP  (cytosol)
   Genes: Clostridiales_incertae_sedis_nov_ERR2221367.RAST.CDS.2076

52. UDP-N-acetylmuramoyl-L-alanyl-D-glutamyl-L-lysine:alanyl-D-alanine (UAAGLAA)
   D-Alanyl-D-alanine + ATP + UDP-N-acetylmuramoyl-L-alanyl-gamma-D-glutamyl-L-lysine <-> ADP + proton + hydrogenphosphate + UDP-N-acetylmuramoyl-L-alanyl-gamma-D-glutamyl-L-lysyl-D-alanyl-D-alanine  (cytosol)
   Genes: Clostridiales_incertae_sedis_nov_ERR2221367.RAST.CDS.2270

53. UDP-N-acetylenolpyruvoylglucosamine reductase (UAPGR), EC 1.1.1.158
   proton + Nicotinamide adenine dinucleotide phosphate - reduced + UDP-N-acetyl-3-O-(1-carboxyvinyl)-D-glucosamine -> Nicotinamide adenine dinucleotide phosphate + UDP-N-acetylmuramate  (cytosol)
   Genes: Clostridiales_incertae_sedis_nov_ERR2221367.RAST.CDS.3402

54. UDP-N-acetylmuramoyl-L-alanine synthetase (UAMAS), EC 6.3.2.8
   L-alanine + ATP + UDP-N-acetylmuramate -> ADP + proton + hydrogenphosphate + UDP-N-acetylmuramoyl-L-alanine  (cytosol)
   Genes: Clostridiales_incertae_sedis_nov_ERR2221367.RAST.CDS.256

55. UDP-N-acetylmuramoyl-L-alanyl-D-glutamate synthetase (UAMAGS), EC 6.3.2.9
   ATP + D-Glutamate + UDP-N-acetylmuramoyl-L-alanine -> ADP + proton + hydrogenphosphate + UDP-N-acetylmuramoyl-L-alanyl-D-glutamate  (cytosol)
   Genes: Clostridiales_incertae_sedis_nov_ERR2221367.RAST.CDS.2268

56. UDP-N-acetylmuramoyl-L-alanyl-D-glutamyl-meso-2,6-diaminopimelate synthetase (UAAGDS), EC 6.3.2.13
   meso-2,6-Diaminoheptanedioate + ATP + UDP-N-acetylmuramoyl-L-alanyl-D-glutamate -> ADP + proton + hydrogenphosphate + UDP-N-acetylmuramoyl-L-alanyl-D-gamma-glutamyl-meso-2,6-diaminopimelate  (cytosol)
   Genes: Clostridiales_incertae_sedis_nov_ERR2221367.RAST.CDS.2271 or Clostridiales_incertae_sedis_nov_ERR2221367.RAST.CDS.2952

57. UDP-N-acetylmuramoyl-L-alanyl-D-glutamyl-meso-2,6-diaminopimeloyl-D-alanyl-D-alanine synthetase (UGMDDS), EC 6.3.2.15
   D-Alanyl-D-alanine + ATP + UDP-N-acetylmuramoyl-L-alanyl-D-gamma-glutamyl-meso-2,6-diaminopimelate -> ADP + proton + hydrogenphosphate + UDP-N-acetylmuramoyl-L-alanyl-D-glutamyl-meso-2,6-diaminopimeloyl-D-alanyl-D-alanine  (cytosol)
   Genes: Clostridiales_incertae_sedis_nov_ERR2221367.RAST.CDS.1211 or Clostridiales_incertae_sedis_nov_ERR2221367.RAST.CDS.2270

58. UDP-N-acetylmuramoyl-L-alanyl-D-gamma-glutamyl-meso-2,6-diaminopimelate-D-alanine L,D-carboxypeptidase (UM4PCP)
   Water + UDP-N-acetylmuramoyl-L-alanyl-D-gamma-glutamyl-meso-2,6-diaminopimelate-D-alanine -> D-alanine + UDP-N-acetylmuramoyl-L-alanyl-D-gamma-glutamyl-meso-2,6-diaminopimelate  (cytosol)
   Genes: Clostridiales_incertae_sedis_nov_ERR2221367.RAST.CDS.927 or Clostridiales_incertae_sedis_nov_ERR2221367.RAST.CDS.820 or Clostridiales_incertae_sedis_nov_ERR2221367.RAST.CDS.874